Thiamine diphosphate biosynthesis in Megasphaera micronuciformis F0359

Class: Cofactor biosynthesis. Proteins placed by automatic annotation (unreviewed entries).

Sub-pathway: 4-methyl-5-(2-phosphoethyl)-thiazole from 5-(2-hydroxyethyl)-4-methylthiazole
Step 1 of 1: hydroxyethylthiazole kinase (EC 2.7.1.50). Genes: thiM (HMPREF9429_00866, E2ZBN4), thiM (HMPREF9429_01276, E2ZCA4)
  5-(2-hydroxyethyl)-4-methylthiazole + ATP = 4-methyl-5-(2-phosphooxyethyl)-thiazole + ADP + H(+) [RHEA:24212]

Sub-pathway: thiamine phosphate from 4-amino-2-methyl-5-diphosphomethylpyrimidine and 4-methyl-5-(2-phosphoethyl)-thiazole
Step 1 of 1: thiamine phosphate synthase (EC 2.5.1.3). Genes: thiE (HMPREF9429_01244, E2ZC73)
  4-methyl-5-(2-phosphooxyethyl)-thiazole + 4-amino-2-methyl-5-(diphosphooxymethyl)pyrimidine + H(+) = thiamine phosphate + diphosphate [RHEA:22328]
  2-(2-carboxy-4-methylthiazol-5-yl)ethyl phosphate + 4-amino-2-methyl-5-(diphosphooxymethyl)pyrimidine + 2 H(+) = thiamine phosphate + CO2 + diphosphate [RHEA:47848]
  2-[(2R,5Z)-2-carboxy-4-methylthiazol-5(2H)-ylidene]ethyl phosphate + 4-amino-2-methyl-5-(diphosphooxymethyl)pyrimidine + 2 H(+) = thiamine phosphate + CO2 + diphosphate [RHEA:47844]

Sub-pathway: thiamine diphosphate from thiamine phosphate
Step 1 of 1: thiamine-phosphate kinase (EC 2.7.4.16). Genes: thiL (HMPREF9429_00572, E2ZAV1)
  thiamine phosphate + ATP = thiamine diphosphate + ADP [RHEA:15913]

Not placed at a step:
Member: phosphomethylpyrimidine synthase (EC 4.1.99.17). Genes: thiC (HMPREF9429_01387, E2ZD50)
  5-amino-1-(5-phospho-beta-D-ribosyl)imidazole + S-adenosyl-L-methionine = 4-amino-2-methyl-5-(phosphooxymethyl)pyrimidine + CO + 5'-deoxyadenosine + formate + L-methionine + 3 H(+) [RHEA:24840]
Member: thiazole synthase (EC 2.8.1.10). Genes: thiG (HMPREF9429_00797, E2ZBH0)
  [ThiS sulfur-carrier protein]-C-terminal-Gly-aminoethanethioate + 2-iminoacetate + 1-deoxy-D-xylulose 5-phosphate = [ThiS sulfur-carrier protein]-C-terminal Gly-Gly + 2-[(2R,5Z)-2-carboxy-4-methylthiazol-5(2H)-ylidene]ethyl phosphate + 2 H2O + H(+) [RHEA:26297]
